# Glycerolipid metabolism - Acidothermus cellulolyticus
KEGG pathway ace00561
Organism: Acidothermus cellulolyticus (Prokaryotes > Bacteria > Actinomycetota > Acidothermus)
Genes are placed on KEGG's reference pathway by orthology. The organism may not use every step.
Class: Metabolism > Lipid metabolism

## Reactions
  1-Acyl-sn-glycerol 3-phosphate => Phosphatidate. Phosphatidate + CoA <=> 1-Acyl-sn-glycerol 3-phosphate + Acyl-CoA (R02241, EC 2.3.1.51). Catalysed by 1-acyl-sn-glycerol-3-phosphate acyltransferase: Acel_0982.
  UDP-glucose => UDP-6-sulfoquinovose. UDP-glucose + Sulfite <=> UDP-6-sulfoquinovose + H2O (R05775, EC 3.13.1.1). Catalysed by UDP-sulfoquinovose synthase: Acel_0444.
  sn-Glycerol 3-phosphate => Glycerol. sn-Glycerol 3-phosphate + H2O <=> Glycerol + Orthophosphate (R00841, EC 3.1.3.21). Catalysed by glycerol-1-phosphatase: Acel_1250.
